A KEGG organism pathway
Organism: Leptolyngbya sp. NIES-3755 (Prokaryotes > Bacteria > Cyanobacteriota > Leptolyngbya)
The steps and any description are KEGG's general ones. This genome's genes are matched to them by orthology.

Genes
  LEP3755_26970: DNA mismatch repair protein [K03555]
  LEP3755_30280: MutS2 protein [K07456]
  LEP3755_04900: DNA mismatch repair protein MutL [K03572]
  LEP3755_47480: UvrD/REP helicase [K03657; EC 5.6.2.4]
  LEP3755_15580: ATP-dependent DNA helicase PcrA [K03657; EC 5.6.2.4]
  LEP3755_46520: exonuclease VII large subunit [K03601; EC 3.1.11.6]
  LEP3755_46530: exodeoxyribonuclease VII small subunit [K03602; EC 3.1.11.6]
  LEP3755_19000: single-stranded-DNA-specific exonuclease RecJ [K07462; EC 3.1.-.-]
  LEP3755_37190: single-stranded-DNA-specific exonuclease RecJ [K07462; EC 3.1.-.-]
  LEP3755_36890: single-stranded DNA-binding protein [K03111]
  LEP3755_19800: hypothetical protein [K03111]
  LEP3755_24680: DNA polymerase III alpha subunit DnaE [K02337; EC 2.7.7.7]
  LEP3755_24700: DNA polymerase III alpha subunit DnaE [K02337; EC 2.7.7.7]
  LEP3755_42880: DNA polymerase III subunit beta [K02338; EC 2.7.7.7]
  LEP3755_56660: DNA polymerase III subunit gamma/tau [K02343; EC 2.7.7.7]
  LEP3755_31960: DNA polymerase III subunit delta [K02340; EC 2.7.7.7]
  LEP3755_27300: hypothetical protein ORF306 [K02341; EC 2.7.7.7]
  LEP3755_30160: exonuclease family protein [K02342; EC 2.7.7.7]
  LEP3755_08000: DNA ligase, NAD-dependent [K01972; EC 6.5.1.2]
  LEP3755_17470: D12 class N6 adenine-specific DNA methyltransferase [K06223; EC 2.1.1.72]
  LEP3755_61670: putative DNA methyltransferase [K06223; EC 2.1.1.72]
  LEP3755_24740: site-specific DNA-methyltransferase [K06223; EC 2.1.1.72]

Name of this pathway: Mismatch repair - Leptolyngbya sp. NIES-3755
KEGG pathway len03430
Class: Genetic Information Processing > Replication and repair
